Organism: Saccharomyces cerevisiae S288C

Components:
BMH1 (Protein BMH1, UniProt P29311)
BMH2 (Protein BMH2, UniProt P34730)

Evidence: machine learning method evidence used in automatic assertion (ECO:0008004)

Complex: Predicted complex BMH1-BMH2
Complex Portal accession: CPX-26977